Ubiquinone and other terpenoid-quinone biosynthesis - Bartonella bacilliformis
KEGG pathway bbk00130
Organism: Bartonella bacilliformis (Prokaryotes > Bacteria > Alphaproteobacteria > Bartonella)
Genes are placed on KEGG's reference pathway by orthology. The organism may not use every step.
Class: Metabolism > Metabolism of cofactors and vitamins

[Ubiquinone biosynthesis, prokaryotes, chorismate (+ polyprenyl-PP) => ubiquinol (module M00117, partly present)]
(1) Chorismate <=> 4-Hydroxybenzoate. 4-Hydroxybenzoate + Pyruvate <=> Chorismate (R01302, EC 4.1.3.40). Catalysed by chorismate lyase: ubiC (BARBAKC583_0971).
(2) 4-Hydroxybenzoate + all-trans-Polyprenyl diphosphate => 4-Hydroxy-3-polyprenylbenzoate. all-trans-Polyprenyl diphosphate + 4-Hydroxybenzoate <=> 4-Hydroxy-3-polyprenylbenzoate + Diphosphate (R05000, EC 2.5.1.39). Catalysed by 4-hydroxybenzoate polyprenyltransferase: ubiA (BARBAKC583_0393).
(3) 4-Hydroxy-3-polyprenylbenzoate => 2-Polyprenylphenol. Reaction R04985. No gene is listed for this step.
(4) 2-Polyprenylphenol => 2-Polyprenyl-6-hydroxyphenol. Reaction R08768. No gene is listed for this step.
(5) 2-Polyprenyl-6-hydroxyphenol => 2-Polyprenyl-6-methoxyphenol. 2-Polyprenyl-6-hydroxyphenol + S-Adenosyl-L-methionine <=> 2-Polyprenyl-6-methoxyphenol + S-Adenosyl-L-homocysteine (R08769, EC 2.1.1.222). Catalysed by 2-polyprenyl-6-hydroxyphenyl methylase / 3-demethylubiquinone-9 3-methyltransferase: ubiG (BARBAKC583_0369).
(6) 2-Polyprenyl-6-methoxyphenol => 2-Methoxy-6-all-trans-polyprenyl-1,4-benzoquinol. 2-Polyprenyl-6-methoxyphenol + Oxygen <=> 2-Methoxy-6-all-trans-polyprenyl-1,4-benzoquinol + H2O (R12658, EC 1.14.13.-). Catalysed by 2-octaprenyl-6-methoxyphenol hydroxylase: BARBAKC583_0816, BARBAKC583_0092.
(7) 2-Methoxy-6-all-trans-polyprenyl-1,4-benzoquinol => 5-Methoxy-2-methyl-3-(all-trans-polyprenyl)benzene-1,4-diol. S-Adenosyl-L-methionine + 2-Methoxy-6-all-trans-polyprenyl-1,4-benzoquinol <=> S-Adenosyl-L-homocysteine + 5-Methoxy-2-methyl-3-(all-trans-polyprenyl)benzene-1,4-diol (R09737, EC 2.1.1.201). Catalysed by demethylmenaquinone methyltransferase / 2-methoxy-6-polyprenyl-1,4-benzoquinol methylase: ubiE (BARBAKC583_1347).
(8) 5-Methoxy-2-methyl-3-(all-trans-polyprenyl)benzene-1,4-diol => 3-Demethylubiquinol. Reaction R12067. No gene is listed for this step.
(9) 3-Demethylubiquinol => Ubiquinol. S-Adenosyl-L-methionine + 3-Demethylubiquinol <=> S-Adenosyl-L-homocysteine + Ubiquinol (R12657, EC 2.1.1.64). Catalysed by 2-polyprenyl-6-hydroxyphenyl methylase / 3-demethylubiquinone-9 3-methyltransferase: ubiG.

[Further reactions]
Demethylmenaquinol => Menaquinol. Demethylmenaquinol + S-Adenosyl-L-methionine <=> Menaquinol + S-Adenosyl-L-homocysteine (R09736, EC 2.1.1.163). Catalysed by demethylmenaquinone methyltransferase / 2-methoxy-6-polyprenyl-1,4-benzoquinol methylase: ubiE.
2-Polyprenyl-6-methoxyphenol + Oxygen <=> 2-Polyprenyl-6-methoxy-1,4-benzoquinone + H2O (R08773, EC 1.14.13.-). Catalysed by 2-octaprenyl-6-methoxyphenol hydroxylase: BARBAKC583_0816, BARBAKC583_0092.
2-Polyprenyl-6-methoxy-1,4-benzoquinone + S-Adenosyl-L-methionine <=> 2-Polyprenyl-3-methyl-6-methoxy-1,4-benzoquinone + S-Adenosyl-L-homocysteine (R08774). Catalysed by demethylmenaquinone methyltransferase / 2-methoxy-6-polyprenyl-1,4-benzoquinol methylase: ubiE.
